# Spliceosome - Merops nubicus (carmine bee-eater)
KEGG pathway mnb03040
Organism: Merops nubicus (carmine bee-eater) (Eukaryotes > Animals > Birds > other Telluraves)
The steps and any description are KEGG's general ones. This genome's genes are matched to them by orthology.
Class: Genetic Information Processing > Transcription

Genes
  103780832: splicing factor U2AF 35 kDa subunit isoform X1 [K12836]
  EFTUD2 (103776802): 116 kDa U5 small nuclear ribonucleoprotein component [K12852]
  CWC25 (103770631): pre-mRNA-splicing factor CWC25 homolog [K28450]
  YJU2 (103773747): coiled-coil domain-containing protein 94 [K28527]
  CDC40 (103768467): pre-mRNA-processing factor 17 [K12816]
  PRPF18 (103769494): pre-mRNA-splicing factor 18 [K12817]
  SLU7 (103774484): pre-mRNA-splicing factor SLU7 isoform X1 [K12819]
  DHX8 (103775433): ATP-dependent RNA helicase DHX8 [K12818; EC 5.6.2.6]
  103782547: LOW QUALITY PROTEIN: putative pre-mRNA-splicing factor ATP-dependent RNA helicase DHX15 [K12820; EC 5.6.2.6]
  103777008: small nuclear ribonucleoprotein-associated protein B' [K11086]
  SNRPD1 (103776571): small nuclear ribonucleoprotein Sm D1 isoform X1 [K11087]
  SNRPD3 (103777754): small nuclear ribonucleoprotein Sm D3 [K11088]
  SNRPF (103771311): small nuclear ribonucleoprotein F [K11098]
  SNRPC (103770375): U1 small nuclear ribonucleoprotein C [K11095]
  RBM25 (103779210): LOW QUALITY PROTEIN: RNA-binding protein 25 [K12822]
  DDX5 (103780776): probable ATP-dependent RNA helicase DDX5 [K12823; EC 5.6.2.7]
  103768666: LOW QUALITY PROTEIN: transcription elongation regulator 1-like [K12824]
  SNRPA1 (103770016): U2 small nuclear ribonucleoprotein A' [K11092]
  SNRPB2 (103768726): U2 small nuclear ribonucleoprotein B'' [K11094]
  SF3A1 (103778590): splicing factor 3A subunit 1 [K12825]
  SF3A3 (103769229): LOW QUALITY PROTEIN: splicing factor 3A subunit 3 [K12827]
  SF3B1 (103768301): splicing factor 3B subunit 1 [K12828]
  SF3B3 (103782102): splicing factor 3B subunit 3 [K12830]
  SF3B6 (103771322): splicing factor 3B subunit 6 [K12833]
  PHF5A (103771638): PHD finger-like domain-containing protein 5A [K12834]
  DDX42 (103770389): ATP-dependent RNA helicase DDX42 [K12835; EC 5.6.2.7]
  SMNDC1 (103780718): survival of motor neuron-related-splicing factor 30 [K12839]
  RBM17 (103779483): splicing factor 45 [K12840]
  CHERP (103768818): calcium homeostasis endoplasmic reticulum protein [K12841]
  U2SURP (103778023): U2 snRNP-associated SURP motif-containing protein [K12842]
  RP9 (103777654): retinitis pigmentosa 9 protein [K19604]
  LSM3 (103770255): U6 snRNA-associated Sm-like protein LSm3 [K12622]
  LSM4 (103768539): U6 snRNA-associated Sm-like protein LSm4 [K12623]
  LSM5 (103770451): U6 snRNA-associated Sm-like protein LSm5 [K12624]
  LSM6 (103769893): U6 snRNA-associated Sm-like protein LSm6 [K12625]
  LSM7 (103771891): U6 snRNA-associated Sm-like protein LSm7 [K12626]
  LSM8 (103772505): LSM8 homolog, U6 small nuclear RNA associated [K12627]
  PRPF3 (103769840): U4/U6 small nuclear ribonucleoprotein Prp3 [K12843]
  PRPF4 (103771072): U4/U6 small nuclear ribonucleoprotein Prp4 [K12662]
  PPIH (103775040): peptidyl-prolyl cis-trans isomerase H [K09567; EC 5.2.1.8]
  SNU13 (103777571): NHP2-like protein 1 [K12845]
  PRPF6 (103778403): pre-mRNA-processing factor 6 [K12855]
  PRPF8 (103771198): pre-mRNA-processing-splicing factor 8 [K12856]
  SNRNP40 (103773524): U5 small nuclear ribonucleoprotein 40 kDa protein [K12857]
  ZMAT2 (103776852): zinc finger matrin-type protein 2 [K12848]
  PRPF38A (103781278): pre-mRNA-splicing factor 38A [K12849]
  PRPF38B (103770884): pre-mRNA-splicing factor 38B [K12850]
  PRPF19 (103768341): pre-mRNA-processing factor 19 [K10599; EC 2.3.2.27]
  CDC5L (103774336): cell division cycle 5-like protein [K12860]
  BCAS2 (103772878): pre-mRNA-splicing factor SPF27 [K12861]
  PLRG1 (103773614): pleiotropic regulator 1 [K12862]
  CWC15 (103769902): spliceosome-associated protein CWC15 homolog [K12863]
  CTNNBL1 (103777366): beta-catenin-like protein 1 [K12864]
  HSPA8 (103773783): heat shock cognate 71 kDa protein [K03283]
  WBP11 (103773908): WW domain-binding protein 11 [K12866]
  SNW1 (103772557): SNW domain-containing protein 1 [K06063]
  103771246: LOW QUALITY PROTEIN: crooked neck-like protein 1 [K12869]
  103769389: pre-mRNA-splicing factor ISY1 homolog [K12870]
  PPIE (103771042): peptidyl-prolyl cis-trans isomerase E [K09564; EC 5.2.1.8]
  CCDC12 (103770310): coiled-coil domain-containing protein 12 [K12871]
  RBM22 (103781361): pre-mRNA-splicing factor RBM22 [K12872]
  BUD31 (103770009): protein BUD31 homolog [K12873]
  103772596: LOW QUALITY PROTEIN: intron-binding protein aquarius-like [K12874]
  EIF4A3 (103780990): eukaryotic initiation factor 4A-III [K13025; EC 5.6.2.7]
  103782286: protein mago nashi homolog [K12877]
  THOC1 (103769730): THO complex subunit 1 [K12878]
  THOC2 (103769067): THO complex subunit 2 [K12879]
  THOC5 (103772938): THO complex subunit 5 homolog [K13174]
  THOC7 (103780852): THO complex subunit 7 homolog [K13176]
  NCBP1 (103779081): nuclear cap-binding protein subunit 1 [K12882]
  NCBP2 (103775912): nuclear cap-binding protein subunit 2 [K12883]
  HNRNPA3 (103772402): heterogeneous nuclear ribonucleoprotein A3 [K12741]
  RBMX (103774640): RNA-binding motif protein, X chromosome isoform X1 [K12885]
  HNRNPK (103770743): heterogeneous nuclear ribonucleoprotein K [K12886]
  HNRNPM (103775031): heterogeneous nuclear ribonucleoprotein M [K12887]
  HNRNPU (103779269): heterogeneous nuclear ribonucleoprotein U [K12888]
  SRSF3 (103770784): serine/arginine-rich splicing factor 3 [K12892]
  103768926: serine/arginine-rich splicing factor 5-like isoform X1 [K12893]
  SRSF4 (103769453): serine/arginine-rich splicing factor 4 [K12893]
  SRSF5 (103773176): LOW QUALITY PROTEIN: serine/arginine-rich splicing factor 5 [K12893]
  103774944: LOW QUALITY PROTEIN: serine/arginine-rich splicing factor 6-like [K12893]
  SRSF7 (103770605): serine/arginine-rich splicing factor 7 [K12896]
  TRA2A (103770551): transformer-2 protein homolog alpha [K12897]
  TRA2B (103770697): transformer-2 protein homolog beta [K12897]
  SRSF10 (103769827): serine/arginine-rich splicing factor 10 [K12900]
